L-valine degradation in Wenxinia saemankumensis

Class: Amino-acid degradation. Proteins placed by automatic annotation (unreviewed entries).

Member: 3-hydroxyisobutyrate dehydrogenase (EC 1.1.1.31). Genes: SAMN05444417_1462 (A0A1M6D0Q7)
  3-hydroxy-2-methylpropanoate + NAD(+) = 2-methyl-3-oxopropanoate + NADH + H(+) [RHEA:17681]
